GMP biosynthesis in Sanguibacteroides justesenii

Class: Purine metabolism. Proteins placed by automatic annotation (unreviewed entries).

Sub-pathway: GMP from XMP (L-Gln route)
Step 1 of 1: GMP synthase (glutamine-hydrolyzing) (EC 6.3.5.2). Genes: guaA (BA92_03965, A0A0C3R6J6)
  XMP + L-glutamine + ATP + H2O = GMP + L-glutamate + AMP + diphosphate + 2 H(+) [RHEA:11680]
